MapMan bin: Protein modification > lipidation > glycophosphatidylinositol (GPI) anchor addition > GPI transamidase complex > component GAA1
Species: Physcomitrium patens
Database: MapMan bin assignment (MapMan store resource 542)
Identifier: 18.3.4.2.5
Parent bin: Protein modification > lipidation > glycophosphatidylinositol (GPI) anchor addition > GPI transamidase complex

Genes assigned to this bin (1):
- pp3c22_6140v3.1
